Pentose phosphate pathway - Stenotrophomonas forensis
KEGG pathway sfoe00030
Organism: Stenotrophomonas forensis (Prokaryotes > Bacteria > other Gammaproteobacteria > Stenotrophomonas)
Projected from a reference pathway through KEGG orthologs, so not all of it need apply to this organism.
Only part of this genome's gene assignments is listed here.
Class: Metabolism > Carbohydrate metabolism

## Pentose phosphate pathway, oxidative phase, glucose-6P => ribulose-5P (module M00006, complete in this genome)
Step 1: beta-D-Glucose 6-phosphate => D-Glucono-1,5-lactone 6-phosphate. beta-D-Glucose 6-phosphate + NADP+ <=> D-Glucono-1,5-lactone 6-phosphate + NADPH + H+ (R02736, EC 1.1.1.363, 1.1.1.49). Catalysed by glucose-6-phosphate 1-dehydrogenase: zwf (K5L94_09280). Alternatively: beta-D-Glucose 6-phosphate + NAD+ <=> D-Glucono-1,5-lactone 6-phosphate + NADH + H+ (R10907, EC 1.1.1.363). Catalysed by glucose-6-phosphate 1-dehydrogenase: zwf.
Step 2: D-Glucono-1,5-lactone 6-phosphate => 6-Phospho-D-gluconate. D-Glucono-1,5-lactone 6-phosphate + H2O <=> 6-Phospho-D-gluconate (R02035, EC 3.1.1.31). Catalysed by 6-phosphogluconolactonase: pgl (K5L94_09270).
Step 3: 6-Phospho-D-gluconate => D-Ribulose 5-phosphate. 6-Phospho-D-gluconate + NADP+ <=> D-Ribulose 5-phosphate + CO2 + NADPH + H+ (R01528, EC 1.1.1.44). Catalysed by 6-phosphogluconate dehydrogenase: gnd (K5L94_18985). Alternatively: 6-Phospho-D-gluconate + NAD+ <=> D-Ribulose 5-phosphate + CO2 + NADH + H+ (R10221, EC 1.1.1.343). Catalysed by 6-phosphogluconate dehydrogenase: gnd.

## Pentose phosphate pathway, non-oxidative phase, fructose-6P => ribose-5P (module M00007, complete in this genome)
Step 1: D-Fructose 6-phosphate + D-Glyceraldehyde 3-phosphate <=> D-Erythrose 4-phosphate + D-Xylulose 5-phosphate (R01067, EC 2.2.1.1). Catalysed by transketolase: tkt (K5L94_17900).
Step 2: D-Erythrose 4-phosphate + D-Fructose 6-phosphate <=> Sedoheptulose 7-phosphate + D-Glyceraldehyde 3-phosphate. Reaction R08575.
Step 3: Sedoheptulose 7-phosphate + D-Glyceraldehyde 3-phosphate <=> D-Ribose 5-phosphate + D-Xylulose 5-phosphate (R01641, EC 2.2.1.1). Catalysed by transketolase: tkt.
Step 4: D-Xylulose 5-phosphate <=> D-Ribulose 5-phosphate. D-Ribulose 5-phosphate <=> D-Xylulose 5-phosphate (R01529, EC 5.1.3.1). Catalysed by ribulose-phosphate 3-epimerase: rpe (K5L94_20410).
Step 5: D-Ribulose 5-phosphate <=> D-Ribose 5-phosphate. D-Ribose 5-phosphate <=> D-Ribulose 5-phosphate (R01056, EC 5.3.1.6). Catalysed by ribose 5-phosphate isomerase A: rpiA (K5L94_18165).

## Entner-Doudoroff pathway, glucose-6P => glyceraldehyde-3P + pyruvate (module M00008, complete in this genome)
Step 1: beta-D-Glucose 6-phosphate => D-Glucono-1,5-lactone 6-phosphate. Reaction R02736 (zwf), as in step 1 of module M00006.
Step 2: D-Glucono-1,5-lactone 6-phosphate => 6-Phospho-D-gluconate. Reaction R02035 (pgl), as in step 2 of module M00006.
Step 3: 6-Phospho-D-gluconate => 2-Dehydro-3-deoxy-6-phospho-D-gluconate. 6-Phospho-D-gluconate <=> 2-Dehydro-3-deoxy-6-phospho-D-gluconate + H2O (R02036, EC 4.2.1.12). Catalysed by phosphogluconate dehydratase: edd (K5L94_09265).
Step 4: 2-Dehydro-3-deoxy-6-phospho-D-gluconate <=> D-Glyceraldehyde 3-phosphate + Pyruvate (R05605, EC 4.1.2.14). Catalysed by 2-dehydro-3-deoxyphosphogluconate aldolase / (4S)-4-hydroxy-2-oxoglutarate aldolase: eda (K5L94_00130), eda (K5L94_09260).

## Pentose phosphate pathway (Pentose phosphate cycle) (module M00004, partly present)
Step 1: beta-D-Glucose 6-phosphate => D-Glucono-1,5-lactone 6-phosphate. Reaction R02736 (zwf), as in step 1 of module M00006. Alternatively: Reaction R10907 (zwf), as in step 1 of module M00006.
Step 2: D-Glucono-1,5-lactone 6-phosphate => 6-Phospho-D-gluconate. Reaction R02035 (pgl), as in step 2 of module M00006.
Step 3: 6-Phospho-D-gluconate => D-Ribulose 5-phosphate. Reaction R01528 (gnd), as in step 3 of module M00006. Alternatively: Reaction R10221 (gnd), as in step 3 of module M00006.
Step 4: D-Ribulose 5-phosphate <=> D-Xylulose 5-phosphate. Reaction R01529 (rpe), as in step 4 of module M00007.
Step 5: From the product of step 3: D-Ribulose 5-phosphate <=> D-Ribose 5-phosphate. Reaction R01056 (rpiA), as in step 5 of module M00007.
Step 6: D-Ribose 5-phosphate + D-Xylulose 5-phosphate <=> Sedoheptulose 7-phosphate + D-Glyceraldehyde 3-phosphate. Reaction R01641 (tkt), as in step 3 of module M00007.
Step 7: Sedoheptulose 7-phosphate + D-Glyceraldehyde 3-phosphate <=> D-Erythrose 4-phosphate + D-Fructose 6-phosphate. Reaction R08575.
Step 8: D-Erythrose 4-phosphate + D-Xylulose 5-phosphate <=> D-Fructose 6-phosphate + D-Glyceraldehyde 3-phosphate. Reaction R01067 (tkt), as in step 1 of module M00007.
Step 9: D-Fructose 6-phosphate <=> alpha-D-Glucose 6-phosphate. alpha-D-Glucose 6-phosphate <=> D-Fructose 6-phosphate (R13199, EC 5.3.1.9). Catalysed by glucose-6-phosphate isomerase: pgi (K5L94_09220).
Step 10: alpha-D-Glucose 6-phosphate <=> beta-D-Glucose 6-phosphate (R02739, EC 5.3.1.9). Catalysed by glucose-6-phosphate isomerase: pgi.

## Further reactions
* alpha-D-Glucose 6-phosphate <=> beta-D-Fructose 6-phosphate (R02740, EC 5.3.1.9). Catalysed by glucose-6-phosphate isomerase: pgi.
* D-Gluconic acid <=> 2-Keto-D-gluconic acid. D-Gluconic acid + NADP+ <=> 2-Keto-D-gluconic acid + NADPH + H+ (R01739, EC 1.1.1.215). Catalysed by glyoxylate/hydroxypyruvate/2-ketogluconate reductase: K5L94_15970.
* D-Ribose <=> D-Ribose 5-phosphate. ATP + D-Ribose <=> ADP + D-Ribose 5-phosphate (R01051, EC 2.7.1.15). Catalysed by ribokinase: K5L94_03385.
* alpha-D-Ribose 1-phosphate <=> D-Ribose 5-phosphate (R01057, EC 5.4.2.2). Catalysed by phosphomannomutase / phosphoglucomutase: K5L94_02570.
* Deoxyribose <=> 2-Deoxy-D-ribose 5-phosphate. 2-Deoxy-D-ribose 5-phosphate + ADP <=> Deoxyribose + ATP (R02750, EC 2.7.1.15). Catalysed by ribokinase: K5L94_03385.

## Modules complete in this genome
* Pentose phosphate pathway, oxidative phase, glucose-6P => ribulose-5P (M00006)
* Pentose phosphate pathway, non-oxidative phase, fructose-6P => ribose-5P (M00007)
* Entner-Doudoroff pathway, glucose-6P => glyceraldehyde-3P + pyruvate (M00008)
